Lipoprotein biosynthesis (diacylglyceryl transfer) in Sphingobium algorifonticola

Class: Protein modification. Proteins placed by automatic annotation (unreviewed entries).

Member: phosphatidylglycerol--prolipoprotein diacylglyceryl transferase (EC 2.5.1.145). Genes: lgt (ENE74_03910, A0A437JCX8)
  L-cysteinyl-[prolipoprotein] + a 1,2-diacyl-sn-glycero-3-phospho-(1'-sn-glycerol) = an S-1,2-diacyl-sn-glyceryl-L-cysteinyl-[prolipoprotein] + sn-glycerol 1-phosphate + H(+) [RHEA:56712]
